Organism: Mus musculus (translated from human by orthology)
Evidence: text mining, prediction, high-throughput screens or automatic expansion of pathway diagrams; not curated as such by hand

Text-mined or predicted regulation:
1. Transcription factors without a cited paper, each regulates transcription of [this gene product]: Cebpa, Ctcf, E2f1, E2f4, Ets1, Foxa1, Gata3, Hnf4a, Stat1, Tfap2c [PAZAR, DoRothEA confidence D]; E2f6, Max [ENCODE-proximal]; Egr1 [ENCODE-proximal, PAZAR, DoRothEA confidence D]; Relb, Zfx [ReMap, DoRothEA confidence D]

Target: Rnf32
Identifier: Q9JIT1
Protein name: RING finger protein 32